Peptidoglycan recycling in Streptomyces hawaiiensis

Class: Cell wall biogenesis. Proteins placed by automatic annotation (unreviewed entries).

Member: anhydro-N-acetylmuramic acid kinase (EC 2.7.1.170). Genes: anmK (CEB94_35250, A0A6G5RN29)
  1,6-anhydro-N-acetyl-beta-muramate + ATP + H2O = N-acetyl-D-muramate 6-phosphate + ADP + H(+) [RHEA:24952]
